A KEGG organism pathway
Organism: Alkalihalobacillus phoenicis (Prokaryotes > Bacteria > Bacilli > Alkalihalobacillus)
The steps and any description are KEGG's general ones. This genome's genes are matched to them by orthology.
Only part of this genome's gene assignments is listed here.

## Genes
dnaN (AA0017_19285): DNA polymerase III subunit beta [K02338; EC 2.7.7.7]

Name of this pathway: Mismatch repair - Alkalihalobacillus phoenicis
KEGG pathway aphe03430
Class: Genetic Information Processing > Replication and repair

DNA mismatch repair (MMR) is a highly conserved biological pathway that plays a key role in maintaining genomic stability. MMR corrects DNA mismatches generated during DNA replication, thereby preventing mutations from becoming permanent in dividing cells. MMR also suppresses homologous recombination and was recently shown to play a role in DNA damage signaling. Defects in MMR are associated with genome-wide instability, predisposition to certain types of cancer including HNPCC, resistance to certain chemotherapeutic agents, and abnormalities in meiosis and sterility in mammalian systems. The Escherichia coli MMR pathway has been extensively studied and is well characterized. In E. coli, the mismatch-activated MutS-MutL-ATP complex licenses MutH to incise the nearest unmethylated GATC sequence. UvrD and an exonuclease generate a gap. This gap is filled by pol III and DNA ligase. The GATC sites are then methylated by Dam. Several human MMR proteins have been identified based on their homology to E. coli MMR proteins. These include human homologs of MutS and MutL. Although E. coli MutS and MutL proteins are homodimers, human MutS and MutL homologs are heterodimers. The role of hemimethylated dGATC sites as a signal for strand discrimination is not conserved from E. coli to human. Human MMR is presumed to be nick-directed in vivo, and is thought to discriminate daughter and template strands using a strand-specific nick.
